Organism: Danio rerio

Ligands in cell-cell communication lists:
- avp: listed by CellChatDB; OXT signalling; secreted signaling; KEGG: mmu04080
- oxt (Oxytocin-neurophysin 1 proprotein): listed by CellChatDB; OXT signalling; secreted signaling; KEGG: mmu04080

Receptor: oxtr